Organism: Paracoccus salipaludis. Proteins placed by automatic annotation (unreviewed entries).

Sub-pathway: alpha-ribazole from 5,6-dimethylbenzimidazole
Step 1 of 2: nicotinate-nucleotide--dimethylbenzimidazole phosphoribosyltransferase (EC 2.4.2.21). Genes: cobT (CK240_13165, A0A2A2GHW9)
  5,6-dimethylbenzimidazole + nicotinate beta-D-ribonucleotide = alpha-ribazole 5'-phosphate + nicotinate + H(+) [RHEA:11196]

Pathway: alpha-ribazole biosynthesis (nucleoside biosynthesis) in Paracoccus salipaludis.
